Ornithine biosynthesis

Organism: Avena sativa
Source: Plant Reactome R-ASA-1119539; GO: L-ornithine biosynthetic process (GO:0006592)

Inferred computationally, by protein orthology, from the curated rice pathway; names of forms and residue numbers follow that pathway's proteins.

Parent pathway: Amino acid biosynthesis

Steps in order:

Step 1. L-Glu converts to NAcGlu
L-Glu + Ac-CoA → NAcGlu + CoA-SH
Compartment: plastid stroma
Catalysed by: Homologues of Aminoacid-N-acetyltransferase, L-glutamate N-acetyltransferase activity, acting on acetyl-CoA as donor (EC 2.3.1.1)
Where:
  L-Glu = L-glutamate(1-)
  Ac-CoA = acetyl-CoA(4-)
  NAcGlu = N-acetyl-L-glutamic acid
  CoA-SH = coenzyme A(4-)
  Homologues of Aminoacid-N-acetyltransferase = any of AVESA.00001b.r3.4Ag0000080, AVESA.00001b.r3.4Dg0000461
Followed by: step 2

Step 2. Conversion of NAcGlu to N-acetylglutamyl phosphate
NAcGlu + ATP → N-acetylglutamyl-phosphate + ADP
Compartment: plastid stroma
Catalysed by: Homologues of acetylglutamate kinase, acetylglutamate kinase activity (EC 2.7.2.8)
Where:
  N-acetylglutamyl-phosphate = N-acetyl-L-gamma-glutamyl phosphate
  Homologues of acetylglutamate kinase = any of AVESA.00001b.r3.2Ag0001734, AVESA.00001b.r3.2Cg0002444, AVESA.00001b.r3.2Dg0001664
Followed by: step 3

Step 3. Conversion of N-acetylglutamyl phosphate to N-acetyl-L-glutamate-5-semialdehyde
N-acetylglutamyl-phosphate + NADPH → N-acetyl-L-glutamate 5-semialdehyde + NADP+ + Pi
Compartment: plastid stroma
Catalysed by: Homologues of N-acetyl-gamma-glutamyl-phosphate reductase, N-acetyl-gamma-glutamyl-phosphate reductase (NADP+) activity (EC 1.2.1.38)
Where:
  N-acetyl-L-glutamate 5-semialdehyde = 2-acetamido-5-oxopentanoic acid
  Homologues of N-acetyl-gamma-glutamyl-phosphate reductase = any of AVESA.00001b.r3.7Cg0001365, AVESA.00001b.r3.4Dg0001322, AVESA.00001b.r3.4Ag0000964
Followed by: step 4

Step 4. Conversion of L-Glu to N-acetyl-L-ornithine
L-Glu + N-acetyl-L-glutamate 5-semialdehyde → N-acetyl-L-ornithine + 2OG
Compartment: plastid stroma
Catalysed by: Homologues of acetylornithine transaminase, aspartate-semialdehyde dehydrogenase (NADP+) activity (EC 1.2.1.11)
Where:
  N-acetyl-L-ornithine = N(2)-acetyl-L-ornithine
  2OG = 2-oxoglutarate(2-)
  Homologues of acetylornithine transaminase = any of AVESA.00001b.r3.1Dg0002540, AVESA.00001b.r3.7Ag0000253
Followed by: step 5
Leads on, in another pathway, to: Synthesis of L-Ornithine catalyzed by acetyltransferase (in Arginine biosynthesis)

Step 5. Synthesis of L-Ornithine catalyzed by deacetylase
N-acetyl-L-ornithine + H2O → L-Orn + CH3COO-
Compartment: plastid stroma
Catalysed by: Homologues of Acetylornithine deacetylase, acetylornithine deacetylase activity (EC 3.5.1.16)
Where:
  L-Orn = L-ornithinium(1+)
  CH3COO- = acetic acid
  Homologues of Acetylornithine deacetylase = any of AVESA.00001b.r3.6Ag0001151, AVESA.00001b.r3.6Cg0003140, AVESA.00001b.r3.6Dg0000831
Leads on, in another pathway, to: ornithine carbamoyltransferase (in Proline biosynthesis V (from arginine)); Conversion of L-Ornithine to L-citrulline (in Arginine biosynthesis); ornithine carbamoyltransferase (L-ornithine to L-citrulline) (in Citrulline biosynthesis)

Members (13): AVESA.00001b.r3.1Dg0002540, AVESA.00001b.r3.2Ag0001734, AVESA.00001b.r3.2Cg0002444, AVESA.00001b.r3.2Dg0001664, AVESA.00001b.r3.4Ag0000080, AVESA.00001b.r3.4Ag0000964, AVESA.00001b.r3.4Dg0000461, AVESA.00001b.r3.4Dg0001322, AVESA.00001b.r3.6Ag0001151, AVESA.00001b.r3.6Cg0003140, AVESA.00001b.r3.6Dg0000831, AVESA.00001b.r3.7Ag0000253, AVESA.00001b.r3.7Cg0001365